Phospholipid metabolism in Aminobacterium colombiense DSM 12261

Class: Lipid metabolism. Proteins placed by automatic annotation (unreviewed entries).

Member: acyl phosphate:glycerol-3-phosphate acyltransferase (EC 2.3.1.275). Genes: plsY (Amico_0561, D5EDR5)
  an acyl phosphate + sn-glycerol 3-phosphate = a 1-acyl-sn-glycero-3-phosphate + phosphate [RHEA:34075]
Member: phosphate acyltransferase (EC 2.3.1.274). Genes: plsX (Amico_1067, D5EF59)
  a fatty acyl-[ACP] + phosphate = an acyl phosphate + holo-[ACP] [RHEA:42292]
